Carbohydrate metabolism > nucleotide sugar biosynthesis > GDP-D-mannose biosynthesis > GDP-D-mannose pyrophosphohydrolase (NUDT9)
Lonicera japonica, MapMan bin assignment (PLAZA 5.0)

Identifier: 3.13.1.3
Parent bin: Carbohydrate metabolism > nucleotide sugar biosynthesis > GDP-D-mannose biosynthesis

Genes assigned to this bin (1):
- Lj1A175T11
